Tricarboxylic acid cycle in Alkalimonas amylolytica

Class: Carbohydrate metabolism. Proteins placed by automatic annotation (unreviewed entries).

Sub-pathway: isocitrate from oxaloacetate
Step 1 of 2: citrate synthase (unknown stereospecificity) (EC 2.3.3.16); citrate (Si)-synthase (EC 2.3.3.1). Genes: SAMN04488051_102393 (A0A1H3ZWD5)
  oxaloacetate + acetyl-CoA + H2O = citrate + CoA + H(+) [RHEA:16845]
Step 1 of 2: citrate synthase (unknown stereospecificity) (EC 2.3.3.16); citrate (Si)-synthase (EC 2.3.3.1); 2-methylcitrate synthase (EC 2.3.3.5). Genes: SAMN04488051_1036 (A0A1H4AS70)
  oxaloacetate + acetyl-CoA + H2O = citrate + CoA + H(+) [RHEA:16845]
  propanoyl-CoA + oxaloacetate + H2O = (2S,3S)-2-methylcitrate + CoA + H(+) [RHEA:23780]
Step 2 of 2: aconitate hydratase (EC 4.2.1.3); 2-methylisocitrate dehydratase (EC 4.2.1.99). Genes: SAMN04488051_101232 (A0A1H3XFW3), SAMN04488051_101333 (A0A1H3XPA7)
  citrate = D-threo-isocitrate [RHEA:10336]
  (2S,3R)-3-hydroxybutane-1,2,3-tricarboxylate = 2-methyl-cis-aconitate + H2O [RHEA:17941]

Sub-pathway: succinate from succinyl-CoA (ligase route)
Step 1 of 1: succinate--CoA ligase (ADP-forming) (EC 6.2.1.5); succinate--CoA ligase (GDP-forming) (EC 6.2.1.4). Genes: sucD (SAMN04488051_102385, A0A1H3ZVT1), sucC (SAMN04488051_102386, A0A1H3ZVW1)
  succinate + ATP + CoA = succinyl-CoA + ADP + phosphate [RHEA:17661]
  GTP + succinate + CoA = succinyl-CoA + GDP + phosphate [RHEA:22120]

Sub-pathway: fumarate from succinate (eukaryal route)
Step 1 of 1: succinate dehydrogenase (EC 1.3.5.1). Genes: SAMN04488051_102390 (A0A1H3ZX07)
  a quinone + succinate = fumarate + a quinol [RHEA:40523]

Sub-pathway: (S)-malate from fumarate
Step 1 of 1: fumarate hydratase (EC 4.2.1.2). Genes: fumC (SAMN04488051_106311, A0A1H4EA81)
  (S)-malate = fumarate + H2O [RHEA:12460]

Not placed at a step:
Other members. Genes: SAMN04488051_102391 (A0A1H3ZXG8)
